Amino acids and related molecules in Arenimonas malthae CC JY 1
Subsystem of EMBL GEMs Arenimonas malthae CC JY 1, a genome-scale metabolic model of Arenimonas malthae CC JY 1. It holds 7 reactions and 3 genes.
The model file names no subsystems; reactions are grouped by the subsystem or pathway that their identifiers have in BiGG, VMH, KEGG or MetaCyc, so a group may be only a fragment of its pathway.

1. Arginase, EC 3.5.3.1
   L-Arginine + H2O → Urea + L Ornithine  (cytosol)
   Genes: WP_043804885.1

2. Ornithine transaminase, EC 2.6.1.13
   2-Oxoglutarate + L Ornithine → L-Glutamate + L-Glutamate 5-semialdehyde  (cytosol)
   Genes: WP_043803689.1

3. Histidinol phosphate transaminase, EC 2.6.1.9
   L-Glutamate + 3-(Imidazol-4-yl)-2-oxopropyl phosphate → 2-Oxoglutarate + H+ + L-Histidinol phosphate  (cytosol)
   Genes: WP_043799556.1

4. Formimidoylglutamase, EC 3.5.3.8
   H2O + N-Formimidoyl-L-glutamate → L-Glutamate + Formamide  (cytosol)

5. Methylmalonate semialdehyde dehydrogenase  acylating
   CoA + NAD+ + S Methylmalonate semialdehyde → CO2 + NADH + Propanoyl-CoA  (cytosol)

6. O succinylhomoserine lyase  methanethiol, EC 4.2.99.9
   O-Succinyl-L-homoserine + Methanethiol → H+ + L-Methionine + Succinate  (cytosol)

7. 2 keto 4 methylthiobutyrate transamination
   L-Aspartate + 2-keto-4-methylthiobutyrate → L-Methionine + Oxaloacetate  (cytosol)